EMBL GEMs Clostridium amylolyticum DSM 21864: Carbohydrates and related molecules
Organism: Clostridium amylolyticum DSM 21864
6 reactions and 4 genes.
The model file names no subsystems; reactions are grouped by the subsystem or pathway that their identifiers have in BiGG, VMH, KEGG or MetaCyc, so a group may be only a fragment of its pathway.

reaction | equation | compartment | EC | gene rule | PMID
Arabinose reductase | L-Arabinose + H+ + NADPH <=> NADP+ + L Arabinitol | cytosol | 1.1.1.2, 1.1.1.21 | WP_073005487.1 | -
Beta glucosidase  cellobiose | H2O + Cellobiose => 2 D-Glucose | extracellular space | 3.2.1.21, 3.2.1.74 | WP_073006883.1 | -
Beta glucosidase  methyl alpha D glucoside | H2O + Alpha Methyl D glucoside => D-Glucose + Methanol | extracellular space | 3.2.1.21 | WP_073006883.1 | -
Beta glucosidase | H2O + Beta Methylglucoside => D-Glucose + Methanol | extracellular space | 3.2.1.21 | WP_073006883.1 | -
B phosphoglucomutase | Beta D glucose 6 phosphate <=> Beta D Glucose 1 phosphate | cytosol | 5.4.2.6 | WP_073006700.1 | -
Salicin 6 phosphate glucohydrolase | H2O + Salicin 6-phosphate => D-Glucose 6-phosphate + 2 Hydroxymethyl phenol | cytosol | 3.2.1.86 | WP_073006724.1 | -

Genes: WP_073005487.1, WP_073006883.1, WP_073006700.1, WP_073006724.1